Mycobactin biosynthesis in Streptomyces alkaliphilus

Class: Siderophore biosynthesis. Proteins placed by automatic annotation (unreviewed entries).

Other members. Genes: FNQ90_19890 (A0A7W3TGB4)
